Pathway: Carbapenem biosynthesis - Chitinimonas arctica
KEGG pathway cari00332
Organism: Chitinimonas arctica (Prokaryotes > Bacteria > Betaproteobacteria > Chitinimonas)
Projected from a reference pathway through KEGG orthologs, so not all of it need apply to this organism.
Class: Metabolism > Biosynthesis of other secondary metabolites

[Reactions]
  L-Glutamate => L-Glutamyl 5-phosphate. ATP + L-Glutamate <=> ADP + L-Glutamyl 5-phosphate (R00239, EC 2.7.2.11). Catalysed by glutamate 5-kinase: FNU76_11310.
  L-Glutamyl 5-phosphate => L-Glutamate 5-semialdehyde. L-Glutamate 5-semialdehyde + Orthophosphate + NADP+ <=> L-Glutamyl 5-phosphate + NADPH + H+ (R03313, EC 1.2.1.41). Catalysed by glutamate-5-semialdehyde dehydrogenase: FNU76_13085.
